Organism: Tarenaya hassleriana
Source: MapMan bin assignment (PLAZA 5.0)

Subgroup 1 (2):
THA.LOC104818174, THA.LOC104825029

Subgroup 2 (2):
THA.LOC104806330, THA.LOC104813283

Subgroup 3 (2):
THA.LOC104798934 THA.LOC104801719

Subgroup 4 (2):
THA.LOC104813910, THA.LOC104822578

Subgroup 5 (1):
THA.LOC104818409

Subgroup 6 (1):
THA.LOC104814556

Subgroup 7 (3):
THA.LOC104807892, THA.LOC104818191, THA.LOC104821511

Subgroup 8 (16):
THA.LOC104802820, THA.LOC104805491, THA.LOC104808034, THA.LOC104810471, THA.LOC104813010, THA.LOC104813885, THA.LOC104815877, THA.LOC104816830, THA.LOC104818077, THA.LOC104818658, THA.LOC104822348, THA.LOC104823705, THA.LOC104823745, THA.LOC104823901, THA.LOC104825032, THA.LOC104826034

MapMan bin: Protein modification > phosphorylation > CMGC protein kinase superfamily > CDK protein kinase families
Identifier: 18.4.3.1
Parent bin: Protein modification > phosphorylation > CMGC protein kinase superfamily
Child terms with annotated genes: Protein modification > phosphorylation > CMGC protein kinase superfamily > CDK protein kinase families > protein kinase (CDKA) (2); Protein modification > phosphorylation > CMGC protein kinase superfamily > CDK protein kinase families > protein kinase (CDKB) (2); Protein modification > phosphorylation > CMGC protein kinase superfamily > CDK protein kinase families > protein kinase (CDKC) (2); Protein modification > phosphorylation > CMGC protein kinase superfamily > CDK protein kinase families > protein kinase (CDKD/CDK7) (2); Protein modification > phosphorylation > CMGC protein kinase superfamily > CDK protein kinase families > protein kinase (CDKE/CDK8) (1); Protein modification > phosphorylation > CMGC protein kinase superfamily > CDK protein kinase families > protein kinase (CDKF/CDK20) (1); Protein modification > phosphorylation > CMGC protein kinase superfamily > CDK protein kinase families > protein kinase (CDKG) (3); Protein modification > phosphorylation > CMGC protein kinase superfamily > CDK protein kinase families > protein kinase (CDK9) (16)
